One subsystem of EMBL GEMs Microvirga guangxiensis CGMCC 1 7666, a genome-scale metabolic model of Microvirga guangxiensis CGMCC 1 7666: 3 reactions and 1 gene.
The model file names no subsystems; reactions are grouped by the subsystem or pathway that their identifiers have in BiGG, VMH, KEGG or MetaCyc, so a group may be only a fragment of its pathway.

reaction | equation | compartment | EC | gene rule | PMID
Adenylate kinase (d form) | DAMP + DATP <=> 2 DADP | cytosol | - | WP_091136322.1 | -
Adenylate kinase | CMP + CTP <=> 2 CDP | cytosol | - | WP_091136322.1 | -
Adenylate kinase | CTP + DCMP <=> CDP + DCDP | cytosol | - | WP_091136322.1 | -

Subsystem: Nucleotides